Organism: Arabidopsis thaliana
Source: MapMan bin assignment (PLAZA 5.0)

Protein (1):
MOR1

TON1-TRM-PP2A (TTP) band formation complex (15):
- LNG2 (longifolia2)
- PP2A (serine/threonine protein phosphatase 2A)
- LNG1 (longifolia1)
- PP2A-2 (protein phosphatase 2A-2)
- PP2A-3 (protein phosphatase 2A-3)
- PP2AA2 (protein phosphatase 2A subunit A2)
- TRM4 (LONGIFOLIA protein)
- TRM3 (LONGIFOLIA protein)
- TON1A (tonneau family protein)
- PP2A-4 (protein phosphatase 2A-4)
- RCN1 (ARM repeat superfamily protein)
- FASS (tonneau 2 (TON2))
- PP2A-1 (protein phosphatase 2A-2)
- TON1B (tonneau 1b (TON1b))
- PP2AA3 (protein phosphatase 2A subunit A3)

Mitosis division plane protein (1):
- ATN (cyclin family)

Orientation regulator (1):
CLASP

Orientation-stabilizing factor (2):
SAB AT5G49680

Motor protein (4):
ATK2, ATK1, ATK3, ATK5

MapMan bin: Cell cycle organisation > cytokinesis > preprophase microtubule organization
Identifier: 13.4.1
Parent bin: Cell cycle organisation > cytokinesis
Child terms with annotated genes: Cell cycle organisation > cytokinesis > preprophase microtubule organization > microtubule-associated protein (MOR1) (1); Cell cycle organisation > cytokinesis > preprophase microtubule organization > TON1-TRM-PP2A (TTP) preprophase band formation complex (15); Cell cycle organisation > cytokinesis > preprophase microtubule organization > mitosis division plane protein (TAN1) (1); Cell cycle organisation > cytokinesis > preprophase microtubule organization > microtubule orientation regulator (CLASP) (1); Cell cycle organisation > cytokinesis > preprophase microtubule organization > microtubule orientation-stabilizing factor (SABRE) (2); Cell cycle organisation > cytokinesis > preprophase microtubule organization > microtubule-based motor protein (Kinesin-14) (4)
